L-leucine degradation in Aspergillus chevalieri

Class: Amino-acid degradation. Proteins placed by automatic annotation (unreviewed entries).

Sub-pathway: (S)-3-hydroxy-3-methylglutaryl-CoA from 3-isovaleryl-CoA
Step 2 of 3: methylcrotonoyl-CoA carboxylase (EC 6.4.1.4). Genes: MCCC2 (ACHE_50595S, A0A7R7VRC1)
  3-methylbut-2-enoyl-CoA + hydrogencarbonate + ATP = 3-methyl-(2E)-glutaconyl-CoA + ADP + phosphate + H(+) [RHEA:13589]

Not placed at a step:
Member: propionyl-CoA carboxylase (EC 6.4.1.3). Genes: ACHE_21295A (A0A7R7VJZ6)
  butanoyl-CoA + hydrogencarbonate + ATP = (2S)-ethylmalonyl-CoA + ADP + phosphate + H(+) [RHEA:59520]
  propanoyl-CoA + hydrogencarbonate + ATP = (S)-methylmalonyl-CoA + ADP + phosphate + H(+) [RHEA:23720]
